Chromatin organisation > nucleosome remodeling > ISWI chromatin remodeling complexes > ISWI-CRA complex
Avicennia marina, MapMan bin assignment (PLAZA 5.0)

Identifier: 12.4.2.3
Parent bin: Chromatin organisation > nucleosome remodeling > ISWI chromatin remodeling complexes
Child terms with annotated genes: Chromatin organisation > nucleosome remodeling > ISWI chromatin remodeling complexes > ISWI-CRA complex > component RINGLET/RLT (3); Chromatin organisation > nucleosome remodeling > ISWI chromatin remodeling complexes > ISWI-CRA complex > component ARID5 (2); Chromatin organisation > nucleosome remodeling > ISWI chromatin remodeling complexes > ISWI-CRA complex > component FHA (2)

Chromatin organisation > nucleosome remodeling > ISWI chromatin remodeling complexes > ISWI-CRA complex > component RINGLET/RLT (3):
MSTRG.7359, MSTRG.15851, MSTRG.14322

Chromatin organisation > nucleosome remodeling > ISWI chromatin remodeling complexes > ISWI-CRA complex > component ARID5 (2):
MSTRG.10917, MSTRG.22522

Chromatin organisation > nucleosome remodeling > ISWI chromatin remodeling complexes > ISWI-CRA complex > component FHA (2):
MSTRG.18837, MSTRG.17995
